Pathway: Nitrogen metabolism - Elizabethkingia bruuniana
KEGG pathway egm00910
Organism: Elizabethkingia bruuniana (Prokaryotes > Bacteria > Bacteroidota > Elizabethkingia)
Projected from a reference pathway through KEGG orthologs, so not all of it need apply to this organism.
Class: Metabolism > Energy metabolism

The biological process of the nitrogen cycle is a complex interplay among different microorganisms catalyzing different reactions, where nitrogen is found in various oxidation states ranging from +5 in nitrate to -3 in ammonia. The core nitrogen cycle involves four reduction pathways and two oxidation pathways. Nitrogen fixation is the process of reducing atmospheric molecular nitrogen to ammonia, a biologically useful reduced form incorporated into amino acids and other vital compounds. The ability of fixing atmospheric nitrogen by the nitrogenase enzyme complex is present in restricted prokaryotes (diazotrophs). The other reduction pathways are assimilatory nitrate reduction and dissimilatory nitrate reduction both for conversion to ammonia, and denitrification. Denitrification is a respiration in which nitrate or nitrite is reduced as a terminal electron acceptor under low oxygen or anoxic conditions, producing gaseous nitrogen compounds (N2, NO and N2O) to the atmosphere. The two oxidation pathways are nitrification and anaerobic ammonium oxidation (anammox). Nitrification is the oxidation of ammonia (NH3) with oxygen into nitrite followed by the oxidation of nitrite into nitrate. The first step is performed by ammonia-oxidizing microorganisms (e.g., Nitrosomonas and Nitrosococcus) and the second step by nitrite-oxidizing microorganisms (e.g., Nitrobacter). Anammox is a biochemical process of oxidizing ammonium (NH4+) into dinitrogen gas (N2) using nitrite as an electron acceptor. It occurs in the anammoxosome, a membrane bound compartment inside the cytoplasm, of anammox bacteria (e.g., Planctomycetes).

Reactions
- Nitrite => Nitric oxide. Nitric oxide + H2O + Ferricytochrome c <=> Nitrite + Ferrocytochrome c + H+ (R00783, EC 1.7.2.1). Catalysed by nitrite reductase (NO-forming): AYC65_12440.
- Nitrite => Nitric oxide. Nitric oxide + H2O + Oxidized azurin <=> Nitrite + Reduced azurin + H+ (R00785, EC 1.7.2.1). Catalysed by nitrite reductase (NO-forming): AYC65_12440.
- Nitric oxide => Nitrous oxide. 2 Nitric oxide + 2 Ferrocytochrome c + 2 H+ <=> Nitrous oxide + 2 Ferricytochrome c + H2O (R00294, EC 1.7.2.5). Catalysed by nitric oxide reductase subunit B: AYC65_12415.
- Ammonia => L-Glutamine. ATP + L-Glutamate + Ammonia <=> ADP + Orthophosphate + L-Glutamine (R00253, EC 6.3.1.2). Catalysed by glutamine synthetase: AYC65_11295.
- L-Glutamate <=> Ammonia. L-Glutamate + NADP+ + H2O <=> 2-Oxoglutarate + Ammonia + NADPH + H+ (R00248, EC 1.4.1.13, 1.4.1.4). Catalysed by glutamate dehydrogenase (NADP+): AYC65_16805; glutamate synthase (NADPH) large chain: AYC65_05065; glutamate synthase (NADPH) small chain: gltD (AYC65_05070).
- L-Glutamine => L-Glutamate. 2 L-Glutamate + NADP+ <=> L-Glutamine + 2-Oxoglutarate + NADPH + H+ (R00114, EC 1.4.1.13). Catalysed by glutamate synthase (NADPH) large chain: AYC65_05065; glutamate synthase (NADPH) small chain: gltD.
- CO2 => HCO3-. HCO3- + H+ <=> CO2 + H2O (R10092, EC 4.2.1.1). Catalysed by carbonic anhydrase: AYC65_03560, AYC65_18940.
- 2-Nitropropane => Nitrite. Ethylnitronate + Oxygen + Reduced FMN <=> Acetaldehyde + Nitrite + FMN + H2O (R00025, EC 1.13.12.16). Catalysed by nitronate monooxygenase: AYC65_11905.
